Organism: Vanilla planifolia
Source: MapMan bin assignment (PLAZA 5.0)

Genes assigned to this bin (1):
- HPP92_018999

MapMan bin: Cellular respiration > oxidative phosphorylation > ATP synthase complex > membrane MF0 subcomplex > subunit ATP6
Identifier: 2.4.6.1.7
Parent bin: Cellular respiration > oxidative phosphorylation > ATP synthase complex > membrane MF0 subcomplex
